L-valine biosynthesis in candidate division MSBL1 archaeon SCGC-AAA261O19

Class: Amino-acid biosynthesis. Proteins placed by automatic annotation (unreviewed entries).

Sub-pathway: L-valine from pyruvate
Step 4 of 4: branched-chain-amino-acid transaminase (EC 2.6.1.42). Genes: ilvE (AKJ48_02680, A0A133VDA2)
  L-isoleucine + 2-oxoglutarate = (S)-3-methyl-2-oxopentanoate + L-glutamate [RHEA:24801]
  L-valine + 2-oxoglutarate = 3-methyl-2-oxobutanoate + L-glutamate [RHEA:24813]
  L-leucine + 2-oxoglutarate = 4-methyl-2-oxopentanoate + L-glutamate [RHEA:18321]
